Organism: Candidatus Malacoplasma girerdii. Proteins placed by automatic annotation (unreviewed entries).

Member: tRNA (guanine(46)-N(7))-methyltransferase (EC 2.1.1.33). Genes: trmB (MGM1_5700, A0A097STK1)
  guanosine(46) in tRNA + S-adenosyl-L-methionine = N(7)-methylguanosine(46) in tRNA + S-adenosyl-L-homocysteine [RHEA:42708]

Pathway: N(7)-methylguanine-tRNA biosynthesis (trna modification) in Candidatus Malacoplasma girerdii.
